GMP biosynthesis in Tuber melanosporum Mel28

Class: Purine metabolism. Proteins placed by automatic annotation (unreviewed entries).

Sub-pathway: GMP from XMP (L-Gln route)
Step 1 of 1: GMP synthase (glutamine-hydrolyzing) (EC 6.3.5.2). Genes: GSTUM_00008613001 (D5GIQ9)
  XMP + L-glutamine + ATP + H2O = GMP + L-glutamate + AMP + diphosphate + 2 H(+) [RHEA:11680]
